NAD(+) biosynthesis in Actinopolyspora alba

Class: Cofactor biosynthesis. Proteins placed by automatic annotation (unreviewed entries).

Sub-pathway: iminoaspartate from L-aspartate (oxidase route)
Step 1 of 1: L-aspartate oxidase (EC 1.4.3.16). Genes: SAMN04487819_103135 (A0A1I1V662)
  L-aspartate + O2 = iminosuccinate + H2O2 [RHEA:25876]

Sub-pathway: nicotinate D-ribonucleotide from nicotinate
Step 1 of 1: nicotinate phosphoribosyltransferase (EC 6.3.4.21). Genes: SAMN04487819_11768 (A0A1I2BRC1)
  5-phospho-alpha-D-ribose 1-diphosphate + nicotinate + ATP + H2O = nicotinate beta-D-ribonucleotide + ADP + phosphate + diphosphate [RHEA:36163]

Sub-pathway: quinolinate from L-kynurenine
Step 2 of 3: kynureninase (EC 3.7.1.3). Genes: kynU (SAMN04487819_106174, A0A1I1X3F1)
  L-kynurenine + H2O = anthranilate + L-alanine + H(+) [RHEA:16813]
  3-hydroxy-L-kynurenine + H2O = 3-hydroxyanthranilate + L-alanine + H(+) [RHEA:25143]

Sub-pathway: nicotinate D-ribonucleotide from quinolinate
Step 1 of 1: nicotinate-nucleotide diphosphorylase (carboxylating) (EC 2.4.2.19). Genes: SAMN04487819_103136 (A0A1I1V6S6)
  nicotinate beta-D-ribonucleotide + CO2 + diphosphate = quinolinate + 5-phospho-alpha-D-ribose 1-diphosphate + 2 H(+) [RHEA:12733]

Sub-pathway: deamido-NAD(+) from nicotinate D-ribonucleotide
Step 1 of 1: nicotinate-nucleotide adenylyltransferase (EC 2.7.7.18). Genes: nadD (SAMN04487819_10282, A0A1I1UCA5)
  nicotinate beta-D-ribonucleotide + ATP + H(+) = deamido-NAD(+) + diphosphate [RHEA:22860]

Sub-pathway: NAD(+) from deamido-NAD(+) (L-Gln route)
Step 1 of 1: NAD(+) synthase (glutamine-hydrolyzing) (EC 6.3.5.1). Genes: nadE (SAMN04487819_1165, A0A1I2BB64)
  deamido-NAD(+) + L-glutamine + ATP + H2O = L-glutamate + AMP + diphosphate + NAD(+) + H(+) [RHEA:24384]

Not placed at a step:
Other members. Genes: SAMN04487819_103134 (A0A1I1V635)
